One subsystem of YL32 (AGStecher/OMM12-Resource), a genome-scale metabolic model of Enterocloster clostridioformis: 21 reactions and 8 genes.

1. L-Leucine:2-oxoglutarate aminotransferase, EC 2.6.1.42
   2-Oxoglutarate + L-Leucine ⇌ L-Glutamate + 4MOP  (cytosol)
   Genes: QQR04067_1

2. L-Valine:2-oxoglutarate aminotransferase, EC 2.6.1.42
   2-Oxoglutarate + L-Valine ⇌ L-Glutamate + 3-Methyl-2-oxobutanoate  (cytosol)
   Genes: QQR04067_1

3. L-Isoleucine:2-oxoglutarate aminotransferase, EC 2.6.1.42
   2-Oxoglutarate + L-Isoleucine ⇌ L-Glutamate + 3MOP  (cytosol)
   Genes: QQR04067_1

4. (R)-2,3-Dihydroxy-3-methylbutanoate:NADP+ oxidoreductase (isomerizing), EC 1.1.1.86, 1.1.1.89
   NADP + (2R)-2,3-dihydroxy-3-methylbutanoate ⇌ H+ + NADPH + (2S)-2-hydroxy-2-methyl-3-oxobutanoate  (cytosol)
   Genes: QQQ99650_1

5. (S)-2-Acetolactate pyruvate-lyase (carboxylating), EC 2.2.1.6, 4.1.3.18
   TPP + (2S)-2-hydroxy-2-methyl-3-oxobutanoate ⇌ Pyruvate + 2-Hydroxyethyl-ThPP  (cytosol)
   Genes: QQR02777_1 or QQR03117_1

6. pyruvate:pyruvate acetaldehydetransferase (decarboxylating), EC 2.2.1.6, 4.1.3.18
   H+ + 2 Pyruvate → CO2 + ALCTT  (cytosol)
   Genes: QQR02777_1 or QQR03117_1

7. 2-Acetolactate pyruvate-lyase (carboxylating), EC 2.2.1.6, 4.1.3.18
   ALCTT + TPP ⇌ Pyruvate + 2-Hydroxyethyl-ThPP  (cytosol)
   Genes: QQR02777_1 or QQR03117_1

8. pyruvate:thiamin diphosphate acetaldehydetransferase (decarboxylating), EC 2.2.1.6, 4.1.3.18
   H+ + Pyruvate + TPP → CO2 + 2-Hydroxyethyl-ThPP  (cytosol)
   Genes: QQR02777_1 or QQR03117_1

9. (S)-2-Aceto-2-hydroxybutanoate pyruvate-lyase (carboxylating), EC 2.2.1.6, 4.1.3.18
   2-Hydroxyethyl-ThPP + 2-Oxobutyrate ⇌ TPP + 2-Aceto-2-hydroxybutanoate  (cytosol)
   Genes: QQR02777_1 or QQR03117_1

10. (S)-2-Aceto-2-hydroxybutanoate:NADP+ oxidoreductase (isomerizing), EC 1.1.1.86, 1.1.1.89
   2-Aceto-2-hydroxybutanoate ⇌ (R)-3-Hydroxy-3-methyl-2-oxopentanoate  (cytosol)
   Genes: QQQ99650_1

11. (R)-2,3-Dihydroxy-3-methylpentanoate:NADP+ oxidoreductase (isomerizing), EC 1.1.1.86, 1.1.1.89
   NADP + 2,3-Dihydroxy-3-methylvalerate ⇌ H+ + NADPH + (R)-3-Hydroxy-3-methyl-2-oxopentanoate  (cytosol)
   Genes: QQQ99650_1

12. ketol-acid reductoisomerase (2-Acetolactate), EC 1.1.1.86, 1.1.1.89
   H+ + NADPH + 2-Aceto-2-hydroxybutanoate ⇌ NADP + 2,3-Dihydroxy-3-methylvalerate  (cytosol)
   Genes: QQQ99650_1

13. (R)-2,3-Dihydroxy-3-methylpentanoate hydro-lyase, EC 4.2.1.9
   2,3-Dihydroxy-3-methylvalerate → H2O + 3MOP  (cytosol)
   Genes: QQQ98447_1 or QQQ99275_1 or QQQ99529_1 or QQR02778_1

14. dihydroxy-acid dehydratase (2,3-dihydroxy-3-methylpentanoate), EC 4.2.1.9
   2,3-Dihydroxy-3-methylvalerate → H2O + (R)-2-Oxo-3-methylpentanoate  (cytosol)
   Genes: QQQ98447_1 or QQQ99275_1 or QQQ99529_1 or QQR02778_1

15. pyruvate:2-oxobutanoate acetaldehydetransferase (decarboxylating), EC 2.2.1.6, 4.1.3.18
   H+ + Pyruvate + 2-Oxobutyrate → CO2 + 2-Aceto-2-hydroxybutanoate  (cytosol)
   Genes: QQR02777_1 or QQR03117_1

16. pyruvate:pyruvate acetaldehydetransferase (decarboxylating), EC 2.2.1.6, 4.1.3.18
   H+ + 2 Pyruvate → CO2 + (2S)-2-hydroxy-2-methyl-3-oxobutanoate  (cytosol)
   Genes: QQR02777_1 or QQR03117_1

17. (S)-2-Acetolactate methylmutase, EC 1.1.1.86, 1.1.1.89
   (2S)-2-hydroxy-2-methyl-3-oxobutanoate ⇌ 2-Oxo-3-hydroxyisovalerate  (cytosol)
   Genes: QQQ99650_1

18. (R)-2,3-Dihydroxy-3-methylbutanoate:NADP+ oxidoreductase (isomerizing), EC 1.1.1.86, 1.1.1.89
   NADP + 2,3-Dihydroxy-isovalerate ⇌ H+ + NADPH + 2-Oxo-3-hydroxyisovalerate  (cytosol)
   Genes: QQQ99650_1

19. 2,3-Dihydroxy-3-methylbutanoate:NADP+ oxidoreductase (isomerizing), EC 1.1.1.86, 1.1.1.89
   H+ + ALCTT + NADPH → NADP + 2,3-Dihydroxy-isovalerate  (cytosol)
   Genes: QQQ99650_1

20. 2,3-Dihydroxy-3-methylbutanoate hydro-lyase, EC 4.2.1.9
   2,3-Dihydroxy-isovalerate → H2O + 3-Methyl-2-oxobutanoate  (cytosol)
   Genes: QQQ98447_1 or QQQ99275_1 or QQQ99529_1 or QQR02778_1

21. (R)-2,3-Dihydroxy-3-methylbutanoate hydro-lyase, EC 4.2.1.9
   (2R)-2,3-dihydroxy-3-methylbutanoate → H2O + 3-Methyl-2-oxobutanoate  (cytosol)
   Genes: QQQ98447_1 or QQQ99275_1 or QQQ99529_1 or QQR02778_1

Subsystem: L-valine biosynthesis